Organism: Noviherbaspirillum denitrificans. Proteins placed by automatic annotation (unreviewed entries).

Sub-pathway: phosphatidylglycerol from CDP-diacylglycerol
Step 2 of 2: phosphatidylglycerophosphatase (EC 3.1.3.27). Genes: AYR66_27030 (A0A254TMP6)
  a 1,2-diacyl-sn-glycero-3-phospho-(1'-sn-glycero-3'-phosphate) + H2O = a 1,2-diacyl-sn-glycero-3-phospho-(1'-sn-glycerol) + phosphate [RHEA:33751]

Pathway: phosphatidylglycerol biosynthesis (phospholipid metabolism) in Noviherbaspirillum denitrificans.
